Acetyl-CoA biosynthesis in Roseimaritima multifibrata

Class: Metabolic intermediate biosynthesis. Proteins placed by automatic annotation (unreviewed entries).

Sub-pathway: acetyl-CoA from acetate
Step 1 of 2: acetate kinase (EC 2.7.2.1). Genes: ackA_1 (FF011L_15560, A0A517MDF0), ackA_2 (FF011L_27480, A0A517MGG2)
  acetate + ATP = acetyl phosphate + ADP [RHEA:11352]
